KBase model GCF_000016325.1: Fatty acid biosynthesis
Organism: Enterobacter sp. 638
29 reactions and 13 genes.
The model file names no subsystems; reactions are grouped by the subsystem or pathway that their identifiers have in BiGG, VMH, KEGG or MetaCyc, so a group may be only a fragment of its pathway.

1. biotin-carboxyl-carrier-protein:carbon-dioxide ligase (ADP-forming) (rxn06672_c0), EC 6.3.4.14
   ATP + H2CO3 + Holo-[carboxylase] ⇌ ADP + Phosphate + H+ + Carboxybiotin-carboxyl-carrier protein  (cytosol)
   Genes: ENT638_RS20295 and ENT638_RS19025 and ENT638_RS19020

2. Dodecanoyl-[acyl-carrier protein]:malonyl-CoA C-acyltransferase(decarboxylating, oxoacyl- and enoyl-reducing) (rxn05324_c0), EC 1.3.1.9, 2.3.1.86
   NADH + 2 H+ + (2E)-Dodecenoyl-[acp] → NAD + Dodecanoyl-ACP  (cytosol)
   Genes: ENT638_RS11235

3. dodecanoyl-[acyl-carrier-protein]:malonyl-[acyl-carrier-protein] C-acyltransferase (decarboxylating) (rxn05345_c0), EC 2.3.1.179, 2.3.1.180, 2.3.1.41
   Dodecanoyl-ACP + Malonyl-acyl-carrierprotein- → CO2 + 3-oxotetradecanoyl-acp + ACP  (cytosol)
   Genes: (ENT638_RS08350 and ENT638_RS08370) or ENT638_RS14790

4. (3R)-3-Hydroxytetradecanoyl-[acyl-carrier-protein]:NADP+ oxidoreductase (rxn05342_c0), EC 1.1.1.100, 2.3.1.85, 2.3.1.86
   NADP + HMA ⇌ NADPH + 3-oxotetradecanoyl-acp  (cytosol)
   Genes: ENT638_RS08360 and ENT638_RS01490

5. [Acyl-carrier-protein] acetyltransferase (rxn05458_c0)
   CoA + H+ + hexadecanoyl-acp ⇌ Palmitoyl-CoA + ACP  (cytosol)
   Genes: ENT638_RS08355 and ENT638_RS19440

6. Malonyl-CoA:[acyl-carrier-protein] S-malonyltransferase (rxn05465_c0), EC 2.3.1.39, 2.3.1.85, 2.3.1.86
   H+ + Malonyl-CoA + ACP ⇌ CoA + Malonyl-acyl-carrierprotein-  (cytosol)
   Genes: ENT638_RS08355 and ENT638_RS19440

7. butyryl-[acyl-carrier protein]:malonyl-[acyl-carrier-protein] C-acyltransferase (decarboxylating) (rxn05346_c0), EC 2.3.1.179, 2.3.1.180, 2.3.1.41
   Butyryl-ACP + Malonyl-acyl-carrierprotein- → CO2 + 3-Oxohexanoyl-[acp] + ACP  (cytosol)
   Genes: (ENT638_RS08350 and ENT638_RS08370) or ENT638_RS14790

8. (3R)-3-Hydroxyhexanoyl-[acyl-carrier-protein]:NADP+ oxidoreductase (rxn05337_c0), EC 1.1.1.100, 2.3.1.85, 2.3.1.86
   NADP + D-3-Hydroxyhexanoyl-[acp] ⇌ NADPH + 3-Oxohexanoyl-[acp]  (cytosol)
   Genes: ENT638_RS08360 and ENT638_RS01490

9. acetyl-CoA:[acyl-carrier-protein] S-acetyltransferase (rxn05349_c0), EC 2.3.1.179, 2.3.1.180, 2.3.1.38
   Acetyl-CoA + ACP ⇌ CoA + Acetyl-ACP  (cytosol)
   Genes: ENT638_RS08350 and ENT638_RS08370

10. Acyl-[acyl-carrier-protein]:malonyl-[acyl-carrier-protein] C-acyltransferase (decarboxylating) (rxn05347_c0), EC 2.3.1.179, 2.3.1.180, 2.3.1.41
   Malonyl-acyl-carrierprotein- + Acetyl-ACP → CO2 + Acetoacetyl-ACP + ACP  (cytosol)
   Genes: (ENT638_RS08350 and ENT638_RS08370) or ENT638_RS14790

11. (3R)-3-Hydroxybutanoyl-[acyl-carrier protein]:NADP+ oxidoreductase (rxn05339_c0), EC 1.1.1.100, 2.3.1.85, 2.3.1.86
   NADP + (R)-3-Hydroxybutanoyl-[acyl-carrier protein] ⇌ NADPH + Acetoacetyl-ACP  (cytosol)
   Genes: ENT638_RS08360 and ENT638_RS01490

12. fatty-acyl-ACP synthase (n-C14:0ACP), mitochondrial (rxn09436_c0)
   H2O + 2 NADP + CO2 + Myristoyl-ACP + ACP → 2 NADPH + 2 H+ + Dodecanoyl-ACP + Malonyl-acyl-carrierprotein-  (cytosol)

13. hexanoyl-[acyl-carrier protein]:malonyl-[acyl-carrier-protein] C-acyltransferase (decarboxylating) (rxn05350_c0), EC 2.3.1.179, 2.3.1.180, 2.3.1.41
   H+ + Hexanoyl-ACP + Malonyl-acyl-carrierprotein- → CO2 + 3-oxooctanoyl-acp + ACP  (cytosol)
   Genes: (ENT638_RS08350 and ENT638_RS08370) or ENT638_RS14790

14. (3R)-3-Hydroxyoctanoyl-[acyl-carrier-protein]:NADP+ oxidoreductase (rxn05341_c0), EC 1.1.1.100, 2.3.1.85, 2.3.1.86
   NADP + (R)-3-Hydroxyoctanoyl-[acyl-carrier protein] ⇌ NADPH + H+ + 3-oxooctanoyl-acp  (cytosol)
   Genes: ENT638_RS08360 and ENT638_RS01490

15. Decanoyl-[acyl-carrier protein]:malonyl-[acyl-carrier-protein] C-acyltransferase (decarboxylating) (rxn05348_c0), EC 2.3.1.179, 2.3.1.180, 2.3.1.41
   Decanoyl-ACP + Malonyl-acyl-carrierprotein- → CO2 + 3-oxododecanoyl-acp + ACP  (cytosol)
   Genes: (ENT638_RS08350 and ENT638_RS08370) or ENT638_RS14790

16. (3R)-3-Hydroxydodecanoyl-[acyl-carrier-protein]:NADP+ oxidoreductase (rxn05340_c0), EC 1.1.1.100, 2.3.1.85, 2.3.1.86
   NADP + D-3-Hydroxydodecanoyl-[acp] ⇌ NADPH + 3-oxododecanoyl-acp  (cytosol)
   Genes: ENT638_RS08360 and ENT638_RS01490

17. Tetradecanoyl-[acyl-carrier protein]:malonyl-[acyl-carrier-protein] C-acyltransferase (decarboxylating) (rxn05344_c0), EC 2.3.1.179, 2.3.1.180, 2.3.1.41
   Myristoyl-ACP + Malonyl-acyl-carrierprotein- → CO2 + 3-oxohexadecanoyl-acp + ACP  (cytosol)
   Genes: (ENT638_RS08350 and ENT638_RS08370) or ENT638_RS14790

18. (3R)-3-Hydroxypalmitoyl-[acyl-carrier-protein]:NADP+ oxidoreductase (rxn05336_c0), EC 1.1.1.100, 2.3.1.85, 2.3.1.86
   NADP + R-3-hydroxypalmitoyl-acyl-carrierprotein- ⇌ NADPH + 3-oxohexadecanoyl-acp  (cytosol)
   Genes: ENT638_RS08360 and ENT638_RS01490

19. Octanoyl-[acyl-carrier protein]:malonyl-[acyl-carrier-protein] C-acyltransferase (decarboxylating) (rxn05343_c0), EC 2.3.1.179, 2.3.1.180, 2.3.1.41
   Octanoyl-ACP + Malonyl-acyl-carrierprotein- → CO2 + 3-oxodecanoyl-acp + ACP  (cytosol)
   Genes: (ENT638_RS08350 and ENT638_RS08370) or ENT638_RS14790

20. (3R)-3-Hydroxydecanoyl-[acyl-carrier-protein]:NADP+ oxidoreductase (rxn05338_c0), EC 1.1.1.100, 2.3.1.85, 2.3.1.86
   NADP + (R)-3-Hydroxydecanoyl-[acyl-carrier protein] ⇌ NADPH + H+ + 3-oxodecanoyl-acp  (cytosol)
   Genes: ENT638_RS08360 and ENT638_RS01490

21. Decanoyl-[acyl-carrier protein]:malonyl-CoA C-acyltransferase(decarboxylating, oxoacyl- and enoyl-reducing) (rxn05327_c0), EC 1.3.1.9, 2.3.1.86
   NADH + 2 H+ + (2E)-Decenoyl-[acp] → NAD + Decanoyl-ACP  (cytosol)
   Genes: ENT638_RS11235

22. Butyryl-[acyl-carrier protein]:malonyl-CoA C-acyltransferase(decarboxylating, oxoacyl- and enoyl-reducing) (rxn05322_c0), EC 1.3.1.9, 2.3.1.86
   NADH + 2 H+ + But-2-enoyl-[acyl-carrier protein] → NAD + Butyryl-ACP  (cytosol)
   Genes: ENT638_RS11235

23. rxn07579 (rxn07579_c0), EC 1.3.1.-, 1.3.1.9
   NADH + H+ + (2E)-Octadecenoyl-[acp] ⇌ NAD + Stearoyl-[acyl-carrier protein]  (cytosol)
   Genes: ENT638_RS11235

24. fatty-acid--CoA ligase (hexadecenoate), peroxisomal (rxn09450_c0)
   ATP + CoA + hexadecenoate → PPi + AMP + Hexadecenoyl-CoA  (cytosol)
   Genes: ENT638_RS12955 and ENT638_RS12250

25. Octanoyl-[acyl-carrier protein]:malonyl-CoA C-acyltransferase(decarboxylating, oxoacyl- and enoyl-reducing) (rxn05325_c0), EC 1.3.1.9, 2.3.1.86
   NADH + H+ + (2E)-Octenoyl-[acp] → NAD + Octanoyl-ACP  (cytosol)
   Genes: ENT638_RS11235

26. Palmitate:CoA ligase (AMP-forming) (rxn00947_c0), EC 6.2.1.3
   ATP + CoA + Palmitate → PPi + AMP + H+ + Palmitoyl-CoA  (cytosol)
   Genes: ENT638_RS12955 and ENT638_RS12250

27. Hexadecanoyl-[acyl-carrier protein]:malonyl-CoA C-acyltransferase(decarboxylating, oxoacyl- and enoyl-reducing) (rxn05328_c0), EC 1.3.1.9, 2.3.1.86
   NADH + H+ + (2E)-Hexadecenoyl-[acp] → NAD + hexadecanoyl-acp  (cytosol)
   Genes: ENT638_RS11235

28. Tetradecanoyl-[acyl-carrier protein]:malonyl-CoA C-acyltransferase(decarboxylating, oxoacyl- and enoyl-reducing) (rxn05323_c0), EC 1.3.1.9, 2.3.1.86
   NADH + 2 H+ + (2E)-Tetradecenoyl-[acp] → NAD + Myristoyl-ACP  (cytosol)
   Genes: ENT638_RS11235

29. Hexanoyl-[acyl-carrier protein]:malonyl-CoA C-acyltransferase(decarboxylating, oxoacyl- and enoyl-reducing) (rxn05326_c0), EC 1.3.1.9, 2.3.1.86
   NADH + H+ + (2E)-Hexenoyl-[acp] → NAD + Hexanoyl-ACP  (cytosol)
   Genes: ENT638_RS11235

Genes: ENT638_RS08350, ENT638_RS08370, ENT638_RS14790, ENT638_RS20295, ENT638_RS19025, ENT638_RS19020, ENT638_RS11235, ENT638_RS08355, ENT638_RS19440, ENT638_RS08360, ENT638_RS01490, ENT638_RS12955, ENT638_RS12250